Organism: Leucobacter komagatae. Proteins placed by automatic annotation (unreviewed entries).

Sub-pathway: chorismate from D-erythrose 4-phosphate and phosphoenolpyruvate
Step 1 of 7: 3-deoxy-7-phosphoheptulonate synthase (EC 2.5.1.54). Genes: SD72_09225 (A0A0D0HY03), FB468_0234 (A0A542Y2E5)
  D-erythrose 4-phosphate + phosphoenolpyruvate + H2O = 7-phospho-2-dehydro-3-deoxy-D-arabino-heptonate + phosphate [RHEA:14717]
Step 2 of 7: 3-dehydroquinate synthase (EC 4.2.3.4). Genes: aroB (SD72_06035, A0A0D0H7B0), aroB (FB468_0669, A0A542Y3K6)
  7-phospho-2-dehydro-3-deoxy-D-arabino-heptonate = 3-dehydroquinate + phosphate [RHEA:21968]
Step 3 of 7: 3-dehydroquinate dehydratase (EC 4.2.1.10). Genes: aroQ (SD72_10590, A0A0D0IM91), aroQ (FB468_3182, A0A542XXX1)
  3-dehydroquinate = 3-dehydroshikimate + H2O [RHEA:21096]
Step 6 of 7: 3-phosphoshikimate 1-carboxyvinyltransferase (EC 2.5.1.19). Genes: aroA (FB468_2995, A0A542XXB5), aroA (FB468_0011, A0A542Y1S2)
  3-phosphoshikimate + phosphoenolpyruvate = 5-O-(1-carboxyvinyl)-3-phosphoshikimate + phosphate [RHEA:21256]
Step 7 of 7: chorismate synthase (EC 4.2.3.5). Genes: aroC (SD72_06045, A0A0D0HZQ3), aroC (FB468_0671, A0A542Y3L4)
  5-O-(1-carboxyvinyl)-3-phosphoshikimate = chorismate + phosphate [RHEA:21020]

Pathway: chorismate biosynthesis (metabolic intermediate biosynthesis) in Leucobacter komagatae.
